Biosynthesis of ansamycins in Trichophyton verrucosum (strain HKI 0517)
Subsystem of Path2Models BMID000000141105, a genome-scale metabolic model of Trichophyton verrucosum (strain HKI 0517). It holds 1 reaction and 1 gene.
The model assigns no subsystems; reactions are grouped by the KEGG pathway of their KEGG reaction, so a group may be only a fragment of its pathway. Arrows are two-way because the pipeline did not curate directions.

- sedoheptulose 7-phosphate(2-) + 1-deoxy-1-imino-D-erythrose 4-phosphate ⇌ 3-amino-3-deoxy-D-fructose 6-phosphate + D-ribose 5-phosphate in the intracellular. sedoheptulose-7-phosphate:D-glyceraldehyde-3-phosphate glycolaldehydetransferase (EC 2.2.1.-, 2.2.1.1), encoded by TRV_01332.